Oxidative phosphorylation in Corynebacterium glaucum

Class: Energy metabolism. Proteins placed by automatic annotation (unreviewed entries).

Member: cytochrome-c oxidase (EC 7.1.1.9). Genes: ctaD (CGLAU_10190, A0A1Q2HYT3)
  4 Fe(II)-[cytochrome c] + O2 + 8 H(+)(in) = 4 Fe(III)-[cytochrome c] + 2 H2O + 4 H(+)(out) [RHEA:11436]
